A KEGG organism pathway
Organism: Shewanella polaris (Prokaryotes > Bacteria > other Gammaproteobacteria > Shewanella)
Genes are placed on KEGG's reference pathway by orthology. The organism may not use every step.

Reactions
* O-1-Alk-1-enyl-2-acyl-sn-glycero-3-phosphoethanolamine => 1-(1-Alkenyl)-sn-glycero-3-phosphoethanolamine. O-1-Alk-1-enyl-2-acyl-sn-glycero-3-phosphoethanolamine + H2O <=> 1-(1-Alkenyl)-sn-glycero-3-phosphoethanolamine + Carboxylate (R07379, EC 3.1.1.4). Catalysed by phospholipase A1/A2: FH971_03390.
* 1-Radyl-2-acyl-sn-glycero-3-phosphocholine => 1-Organyl-2-lyso-sn-glycero-3-phosphocholine. 1-Radyl-2-acyl-sn-glycero-3-phosphocholine + H2O <=> 1-Organyl-2-lyso-sn-glycero-3-phosphocholine + Carboxylate (R07387, EC 3.1.1.4). Catalysed by phospholipase A1/A2: FH971_03390.

The pathway described above: Ether lipid metabolism - Shewanella polaris
KEGG pathway spol00565
Class: Metabolism > Lipid metabolism
